A KEGG organism pathway
Organism: Pseudomonas orientalis (Prokaryotes > Bacteria > other Gammaproteobacteria > Pseudomonas)
Derived from the reference map by orthology, which does not show that the pathway is active here.
Only part of this genome's gene assignments is listed here.

## Reactions
Cobalt-sirohydrochlorin => Cobalt-factor III. Cobalt-sirohydrochlorin + S-Adenosyl-L-methionine <=> Cobalt-factor III + S-Adenosyl-L-homocysteine (R05808, EC 2.1.1.151). Catalysed by precorrin-2/cobalt-factor-2 C20-methyltransferase: BOP93_02850.
Cobalt-factor III => Cobalt-precorrin 4. S-Adenosyl-L-methionine + Cobalt-factor III + Reduced acceptor <=> S-Adenosyl-L-homocysteine + Cobalt-precorrin 4 + Acceptor (R11580, EC 2.1.1.272). Catalysed by cobalt-precorrin 5A hydrolase / cobalt-factor III methyltransferase / precorrin-3B C17-methyltransferase: BOP93_02855.
Cobalt-precorrin 5A => Cobalt-precorrin 5B. Cobalt-precorrin 5A + H2O <=> Cobalt-precorrin 5B + Acetaldehyde (R07772, EC 3.7.1.12). Catalysed by cobalt-precorrin 5A hydrolase / cobalt-factor III methyltransferase / precorrin-3B C17-methyltransferase: BOP93_02855.
Cobalt-dihydro-precorrin 6 => Cobalt-precorrin 7. Cobalt-dihydro-precorrin 6 + S-Adenosyl-L-methionine <=> Cobalt-precorrin 7 + S-Adenosyl-L-homocysteine + CO2 (R07774, EC 2.1.1.196). Catalysed by precorrin-6B C5,15-methyltransferase / cobalt-precorrin-6B C5,C15-methyltransferase: BOP93_02835.
Cobalt-precorrin 7 => Cobalt-precorrin 8. Cobalt-precorrin 7 + S-Adenosyl-L-methionine <=> Cobalt-precorrin 8 + S-Adenosyl-L-homocysteine (R07775, EC 2.1.1.289). Catalysed by precorrin-6B C5,15-methyltransferase / cobalt-precorrin-6B C5,C15-methyltransferase: BOP93_02835.
Precorrin 2 => Precorrin 3A. S-Adenosyl-L-methionine + Precorrin 2 <=> S-Adenosyl-L-homocysteine + Precorrin 3A + H+ (R03948, EC 2.1.1.130). Catalysed by precorrin-2/cobalt-factor-2 C20-methyltransferase: BOP93_02850.
Precorrin 3B => Precorrin 4. S-Adenosyl-L-methionine + Precorrin 3B <=> S-Adenosyl-L-homocysteine + Precorrin 4 (R05180, EC 2.1.1.131). Catalysed by cobalt-precorrin 5A hydrolase / cobalt-factor III methyltransferase / precorrin-3B C17-methyltransferase: BOP93_02855.
Precorrin 5 => Precorrin 6X. Precorrin 6X + Acetate + S-Adenosyl-L-homocysteine <=> Precorrin 5 + S-Adenosyl-L-methionine + H2O (R05219, EC 2.1.1.152). Catalysed by precorrin-6A synthase: BOP93_10285.
Precorrin 6Y => Precorrin 8X. 2 S-Adenosyl-L-methionine + Precorrin 6Y <=> 2 S-Adenosyl-L-homocysteine + Precorrin 8X + CO2 (R05149, EC 2.1.1.132). Catalysed by precorrin-6B C5,15-methyltransferase / cobalt-precorrin-6B C5,C15-methyltransferase: BOP93_02835.
L-Glutamate => L-Glutamyl-tRNA(Glu). tRNA(Glu) + L-Glutamate + ATP <=> L-Glutamyl-tRNA(Glu) + Diphosphate + AMP (R05578, EC 6.1.1.17). Catalysed by glutamyl-tRNA synthetase: BOP93_17045.
(S)-4-Amino-5-oxopentanoate => 5-Aminolevulinate. 5-Aminolevulinate <=> (S)-4-Amino-5-oxopentanoate (R02272, EC 5.4.3.8). Catalysed by glutamate-1-semialdehyde 2,1-aminomutase: BOP93_22695.
Hydroxymethylbilane => Uroporphyrinogen III. Hydroxymethylbilane <=> Uroporphyrinogen III + H2O (R03165, EC 4.2.1.75). Catalysed by uroporphyrinogen-III synthase: BOP93_25310.
Coproporphyrinogen III => Protoporphyrinogen IX. Coproporphyrinogen III + 2 S-Adenosyl-L-methionine <=> Protoporphyrinogen IX + 2 CO2 + 2 L-Methionine + 2 5'-Deoxyadenosine (R06895, EC 1.3.98.3). Catalysed by oxygen-independent coproporphyrinogen III oxidase: BOP93_18880.
Dimethylbenzimidazole => N1-(5-Phospho-alpha-D-ribosyl)-5,6-dimethylbenzimidazole. Nicotinate D-ribonucleotide + Dimethylbenzimidazole <=> Nicotinate + N1-(5-Phospho-alpha-D-ribosyl)-5,6-dimethylbenzimidazole + H+ (R04148, EC 2.4.2.21). Catalysed by nicotinate-nucleotide--dimethylbenzimidazole phosphoribosyltransferase: BOP93_18455.
N1-(5-Phospho-alpha-D-ribosyl)-5,6-dimethylbenzimidazole => alpha-Ribazole. N1-(5-Phospho-alpha-D-ribosyl)-5,6-dimethylbenzimidazole + H2O <=> alpha-Ribazole + Orthophosphate (R04594, EC 3.1.3.73). Catalysed by alpha-ribazole phosphatase: BOP93_18450.
Protoporphyrin => Magnesium protoporphyrin. ATP + Protoporphyrin + Magnesium cation + H2O <=> ADP + Orthophosphate + Magnesium protoporphyrin + 2 H+ (R03877, EC 6.6.1.1). Catalysed by magnesium chelatase subunit I: BOP93_14095.
Fe2+ => Fe3+. Oxygen + 4 Fe2+ + 4 H+ <=> 4 Fe3+ + 2 H2O (R00078, EC 1.16.3.1). Catalysed by bacterioferritin: BOP93_02680, BOP93_05540, BOP93_23215.
Heme => Heme O. Heme + H2O + trans,trans-Farnesyl diphosphate <=> Heme O + Diphosphate (R07411, EC 2.5.1.141). Catalysed by heme o synthase: BOP93_09740.

The pathway described above: Porphyrin metabolism - Pseudomonas orientalis
KEGG pathway poi00860
Class: Metabolism > Metabolism of cofactors and vitamins

## Modules complete in this genome
Heme biosynthesis, plants and bacteria, glutamate => heme (M00121)
Cobalamin biosynthesis, cobyrinate a,c-diamide => cobalamin (M00122)
